Organism: Setaria viridis
Source: MapMan bin assignment (PLAZA 5.0)

Outer envelope insertion system (3):
- LOC117838106 (ankyrin repeat domain-containing protein 2A)
- LOC117842927 (ankyrin repeat domain-containing protein 2A)
- LOC117860943 (ankyrin repeat domain-containing protein 2A)

Outer envelope TOC system (11):
LOC117836844, LOC117837332, LOC117838214, LOC117839136, LOC117839163, LOC117842568, LOC117851316, LOC117852830, LOC117855214, LOC117863204, Sevir.3G037400

Inner envelope TIC system (14):
LOC117837327 LOC117841088 LOC117842850 LOC117843720 LOC117846365 LOC117848209 LOC117854239 LOC117854855 LOC117860179 LOC117861777 LOC117863855 LOC117864505 LOC140222017 Sevir.2G141300

Inner envelope Sec2 post-import insertion system (3):
LOC117833141, LOC117843823, LOC117848881

Thylakoid membrane Sec1 system (3):
- LOC117858073 (protein translocase subunit SECA1, chloroplastic)
- LOC117862273 (preprotein translocase subunit SECY, chloroplastic)
- LOC117863954 (uncharacterized LOC117863954)

Thylakoid membrane Tat system (3):
- LOC117857412 (sec-independent protein translocase protein TATB, chloroplastic)
- LOC117857734 (sec-independent protein translocase protein TATC, chloroplastic)
- LOC117840665 (sec-independent protein translocase protein TATA, chloroplastic)

Thylakoid membrane SRP insertion system (8):
LOC117856694, LOC117838605, LOC117863767, LOC117840832, LOC117843472, LOC117836662, LOC117863768, LOC117858386

MapMan bin: Protein translocation > chloroplast
Identifier: 23.1
Parent bin: Protein translocation
Child terms with annotated genes: Protein translocation > chloroplast > outer envelope insertion system (3); Protein translocation > chloroplast > outer envelope TOC translocation system (11); Protein translocation > chloroplast > inner envelope TIC translocation system (14); Protein translocation > chloroplast > inner envelope Sec2 post-import insertion system (3); Protein translocation > chloroplast > thylakoid membrane Sec1 translocation system (3); Protein translocation > chloroplast > thylakoid membrane Tat translocation system (3); Protein translocation > chloroplast > thylakoid membrane SRP insertion system (8)
